A KEGG organism pathway
Organism: Desulfomicrobium baculatum (Prokaryotes > Bacteria > Thermodesulfobacteriota > Desulfomicrobium)
The steps and any description are KEGG's general ones. This genome's genes are matched to them by orthology.

[Reaction sequence 1]
(1) Acetyl-CoA <=> Acetyl phosphate. Acetyl-CoA + Orthophosphate <=> CoA + Acetyl phosphate (R00230, EC 2.3.1.8). Catalysed by phosphate acetyltransferase: Dbac_1048.
(2) Acetyl phosphate <=> Acetate. ATP + Acetate <=> ADP + Acetyl phosphate (R00315, EC 2.7.2.1). Catalysed by acetate kinase: Dbac_1049.

[Further reactions]
* Sulfoacetaldehyde => 2-Hydroxyethanesulfonate. 2-Hydroxyethanesulfonate + NAD+ <=> Sulfoacetaldehyde + NADH + H+ (R13009, EC 1.1.1.433). Catalysed by sulfoacetaldehyde reductase (NADH): Dbac_1584.
* 2-Hydroxyethanesulfonate => Acetaldehyde. 2-Hydroxyethanesulfonate <=> Acetaldehyde + Sulfite (R12763, EC 4.4.1.38). Catalysed by isethionate sulfite-lyase: Dbac_1587; isethionate sulfite-lyase activating enzyme: Dbac_1586.
* L-Alanine <=> Pyruvate. L-Alanine + NAD+ + H2O <=> Pyruvate + Ammonia + NADH + H+ (R00396, EC 1.4.1.1). Catalysed by alanine dehydrogenase: Dbac_3071.

[Compounds on the reference map, across all species]
Pyruvate; Acetyl-CoA; L-Glutamate; 2-Oxoglutarate; Acetate; L-Alanine; Acetaldehyde; Sulfite; L-Cysteine; Acetyl phosphate; Taurine; L-Cysteate; Hypotaurine; Sulfoacetaldehyde; 3-Sulfino-L-alanine; Cysteamine; Taurocyamine; N-Phosphotaurocyamine; Taurocholate; 2-Hydroxyethanesulfonate; 5-L-Glutamyl-taurine; Aminoacetaldehyde; Sulfoacetate; Sulfoacetyl-CoA

Name of this pathway: Taurine and hypotaurine metabolism - Desulfomicrobium baculatum
KEGG pathway dba00430
Class: Metabolism > Metabolism of other amino acids

[Modules complete in this genome]
* Phosphate acetyltransferase-acetate kinase pathway, acetyl-CoA => acetate (M00579)

[Related pathways]
* Cysteine and methionine metabolism; Cyanoamino acid metabolism; Glutathione metabolism; Pyruvate metabolism; Sulfur metabolism
